Organism: Aliiroseovarius pelagivivens. Proteins placed by automatic annotation (unreviewed entries).

Sub-pathway: iminoaspartate from L-aspartate (oxidase route)
Step 1 of 1: L-aspartate oxidase (EC 1.4.3.16). Genes: nadB (ALP8811_02789, A0A2R8ASL1)
  L-aspartate + O2 = iminosuccinate + H2O2 [RHEA:25876]

Sub-pathway: nicotinate D-ribonucleotide from nicotinate
Step 1 of 1: nicotinate phosphoribosyltransferase (EC 6.3.4.21). Genes: pncB (ALP8811_02621, A0A2R8ARJ7)
  5-phospho-alpha-D-ribose 1-diphosphate + nicotinate + ATP + H2O = nicotinate beta-D-ribonucleotide + ADP + phosphate + diphosphate [RHEA:36163]

Sub-pathway: quinolinate from iminoaspartate
Step 1 of 1: quinolinate synthase (EC 2.5.1.72). Genes: nadA (ALP8811_02790, A0A2R8AS15)
  iminosuccinate + dihydroxyacetone phosphate = quinolinate + phosphate + 2 H2O + H(+) [RHEA:25888]

Sub-pathway: nicotinate D-ribonucleotide from quinolinate
Step 1 of 1: nicotinate-nucleotide diphosphorylase (carboxylating) (EC 2.4.2.19). Genes: nadC (ALP8811_02788, A0A2R8AS11)
  nicotinate beta-D-ribonucleotide + CO2 + diphosphate = quinolinate + 5-phospho-alpha-D-ribose 1-diphosphate + 2 H(+) [RHEA:12733]

Sub-pathway: deamido-NAD(+) from nicotinate D-ribonucleotide
Step 1 of 1: nicotinate-nucleotide adenylyltransferase (EC 2.7.7.18). Genes: nadD (ALP8811_01762, A0A2R8AL13)
  nicotinate beta-D-ribonucleotide + ATP + H(+) = deamido-NAD(+) + diphosphate [RHEA:22860]

Sub-pathway: NAD(+) from deamido-NAD(+) (L-Gln route)
Step 1 of 1: NAD(+) synthase (glutamine-hydrolyzing) (EC 6.3.5.1). Genes: nadE (ALP8811_00407, A0A2R8AHA9)
  deamido-NAD(+) + L-glutamine + ATP + H2O = L-glutamate + AMP + diphosphate + NAD(+) + H(+) [RHEA:24384]

Pathway: NAD(+) biosynthesis (cofactor biosynthesis) in Aliiroseovarius pelagivivens.
